# Cell cycle organisation > mitosis and meiosis > meiotic recombination > meiotic crossover > RTR Holliday junction dissolution complex

Organism: Allium sativum
Source: MapMan bin assignment (PLAZA 5.0)

Cell cycle organisation > mitosis and meiosis > meiotic recombination > meiotic crossover > RTR Holliday junction dissolution complex > helicase component RecQ4A (1):
- Asa0G00503

Cell cycle organisation > mitosis and meiosis > meiotic recombination > meiotic crossover > RTR Holliday junction dissolution complex > topoisomerase component TOP3-alpha (1):
Asa2G06418

Cell cycle organisation > mitosis and meiosis > meiotic recombination > meiotic crossover > RTR Holliday junction dissolution complex > non-catalytic component RMI1 (1):
Asa6G03721

Cell cycle organisation > mitosis and meiosis > meiotic recombination > meiotic crossover > RTR Holliday junction dissolution complex > non-catalytic accessory component RMI2 (1):
- Asa2G06014

Identifier: 13.3.5.5.3
Parent bin: Cell cycle organisation > mitosis and meiosis > meiotic recombination > meiotic crossover
Child terms with annotated genes: Cell cycle organisation > mitosis and meiosis > meiotic recombination > meiotic crossover > RTR Holliday junction dissolution complex > helicase component RecQ4A (1); Cell cycle organisation > mitosis and meiosis > meiotic recombination > meiotic crossover > RTR Holliday junction dissolution complex > topoisomerase component TOP3-alpha (1); Cell cycle organisation > mitosis and meiosis > meiotic recombination > meiotic crossover > RTR Holliday junction dissolution complex > non-catalytic component RMI1 (1); Cell cycle organisation > mitosis and meiosis > meiotic recombination > meiotic crossover > RTR Holliday junction dissolution complex > non-catalytic accessory component RMI2 (1)
